Fatty acid biosynthesis - Ictalurus punctatus (channel catfish)
KEGG pathway ipu00061
Organism: Ictalurus punctatus (channel catfish) (Eukaryotes > Animals > Fishes > Siluriformes)
The steps and any description are KEGG's general ones. This genome's genes are matched to them by orthology.
Class: Metabolism > Lipid metabolism

Fatty acid biosynthesis, elongation (module M00083, complete in this genome)
1. Acetyl-[acyl-carrier protein] + Malonyl-[acyl-carrier protein] => Acetoacetyl-[acp]. Acetyl-[acyl-carrier protein] + Malonyl-[acyl-carrier protein] <=> Acetoacetyl-[acp] + CO2 + Acyl-carrier protein (R04355, EC 2.3.1.179, 2.3.1.85). Catalysed by fatty acid synthase, animal type: fasn (108273998); 3-oxoacyl-[acyl-carrier-protein] synthase II: oxsm (108257067).
2. Acetoacetyl-[acp] <=> (3R)-3-Hydroxybutanoyl-[acyl-carrier protein]. (3R)-3-Hydroxybutanoyl-[acyl-carrier protein] + NADP+ <=> Acetoacetyl-[acp] + NADPH + H+ (R04533, EC 2.3.1.85, 1.1.1.-). Catalysed by fatty acid synthase, animal type: fasn; carbonyl reductase 4 / 3-oxoacyl-[acyl-carrier protein] reductase beta subunit: cbr4 (100528833).
3. (3R)-3-Hydroxybutanoyl-[acyl-carrier protein] <=> But-2-enoyl-[acyl-carrier protein]. (3R)-3-Hydroxybutanoyl-[acyl-carrier protein] <=> But-2-enoyl-[acyl-carrier protein] + H2O (R04428, EC 2.3.1.85, 4.2.1.-). Catalysed by fatty acid synthase, animal type: fasn; 3-hydroxyacyl-thioester dehydratase, animal type: 128628638.
4. But-2-enoyl-[acyl-carrier protein] <=> Butyryl-[acp]. Butyryl-[acp] + NADP+ <=> But-2-enoyl-[acyl-carrier protein] + NADPH + H+ (R04430, EC 2.3.1.85, 1.3.1.-). Catalysed by fatty acid synthase, animal type: fasn; mitochondrial enoyl-[acyl-carrier protein] reductase / trans-2-enoyl-CoA reductase: mecr (108271049).
5. Butyryl-[acp] + Malonyl-[acyl-carrier protein] => 3-Oxohexanoyl-[acp]. Butyryl-[acp] + Malonyl-[acyl-carrier protein] <=> 3-Oxohexanoyl-[acp] + CO2 + Acyl-carrier protein (R04952, EC 2.3.1.179, 2.3.1.85). Catalysed by fatty acid synthase, animal type: fasn; 3-oxoacyl-[acyl-carrier-protein] synthase II: oxsm.
6. 3-Oxohexanoyl-[acp] <=> (3R)-3-Hydroxyhexanoyl-[acyl-carrier protein]. (3R)-3-Hydroxyhexanoyl-[acyl-carrier protein] + NADP+ <=> 3-Oxohexanoyl-[acp] + NADPH + H+ (R04953, EC 2.3.1.85, 1.1.1.-). Catalysed by fatty acid synthase, animal type: fasn; carbonyl reductase 4 / 3-oxoacyl-[acyl-carrier protein] reductase beta subunit: cbr4.
7. (3R)-3-Hydroxyhexanoyl-[acyl-carrier protein] <=> trans-Hex-2-enoyl-[acp]. (3R)-3-Hydroxyhexanoyl-[acyl-carrier protein] <=> trans-Hex-2-enoyl-[acp] + H2O (R04954, EC 2.3.1.85, 4.2.1.-). Catalysed by fatty acid synthase, animal type: fasn; 3-hydroxyacyl-thioester dehydratase, animal type: 128628638.
8. trans-Hex-2-enoyl-[acp] <=> Hexanoyl-[acp]. Hexanoyl-[acp] + NADP+ <=> trans-Hex-2-enoyl-[acp] + NADPH + H+ (R04956, EC 2.3.1.85, 1.3.1.-). Catalysed by fatty acid synthase, animal type: fasn; mitochondrial enoyl-[acyl-carrier protein] reductase / trans-2-enoyl-CoA reductase: mecr.
9. Hexanoyl-[acp] + Malonyl-[acyl-carrier protein] => 3-Oxooctanoyl-[acp]. Hexanoyl-[acp] + Malonyl-[acyl-carrier protein] <=> 3-Oxooctanoyl-[acp] + CO2 + Acyl-carrier protein (R04957, EC 2.3.1.179, 2.3.1.85). Catalysed by fatty acid synthase, animal type: fasn; 3-oxoacyl-[acyl-carrier-protein] synthase II: oxsm.
10. 3-Oxooctanoyl-[acp] <=> (3R)-3-Hydroxyoctanoyl-[acyl-carrier protein]. (3R)-3-Hydroxyoctanoyl-[acyl-carrier protein] + NADP+ <=> 3-Oxooctanoyl-[acp] + NADPH + H+ (R04536, EC 2.3.1.85, 1.1.1.-). Catalysed by fatty acid synthase, animal type: fasn; carbonyl reductase 4 / 3-oxoacyl-[acyl-carrier protein] reductase beta subunit: cbr4.
11. (3R)-3-Hydroxyoctanoyl-[acyl-carrier protein] <=> trans-Oct-2-enoyl-[acp]. (3R)-3-Hydroxyoctanoyl-[acyl-carrier protein] <=> trans-Oct-2-enoyl-[acp] + H2O (R04537, EC 2.3.1.85, 4.2.1.-). Catalysed by fatty acid synthase, animal type: fasn; 3-hydroxyacyl-thioester dehydratase, animal type: 128628638.
12. trans-Oct-2-enoyl-[acp] <=> Octanoyl-[acp]. Octanoyl-[acp] + NADP+ <=> trans-Oct-2-enoyl-[acp] + NADPH + H+ (R04959, EC 2.3.1.85, 1.3.1.-). Catalysed by fatty acid synthase, animal type: fasn; mitochondrial enoyl-[acyl-carrier protein] reductase / trans-2-enoyl-CoA reductase: mecr.
13. Octanoyl-[acp] + Malonyl-[acyl-carrier protein] => 3-Oxodecanoyl-[acp]. Octanoyl-[acp] + Malonyl-[acyl-carrier protein] <=> 3-Oxodecanoyl-[acp] + CO2 + Acyl-carrier protein (R04960, EC 2.3.1.179, 2.3.1.85). Catalysed by fatty acid synthase, animal type: fasn; 3-oxoacyl-[acyl-carrier-protein] synthase II: oxsm.
14. 3-Oxodecanoyl-[acp] <=> (3R)-3-Hydroxydecanoyl-[acyl-carrier protein]. (3R)-3-Hydroxydecanoyl-[acyl-carrier protein] + NADP+ <=> 3-Oxodecanoyl-[acp] + NADPH (R04534, EC 2.3.1.85, 1.1.1.-). Catalysed by fatty acid synthase, animal type: fasn; carbonyl reductase 4 / 3-oxoacyl-[acyl-carrier protein] reductase beta subunit: cbr4.
15. (3R)-3-Hydroxydecanoyl-[acyl-carrier protein] <=> trans-Dec-2-enoyl-[acp]. (3R)-3-Hydroxydecanoyl-[acyl-carrier protein] <=> trans-Dec-2-enoyl-[acp] + H2O (R04535, EC 2.3.1.85, 4.2.1.-). Catalysed by fatty acid synthase, animal type: fasn; 3-hydroxyacyl-thioester dehydratase, animal type: 128628638.
16. trans-Dec-2-enoyl-[acp] <=> Decanoyl-[acp]. Decanoyl-[acp] + NADP+ <=> trans-Dec-2-enoyl-[acp] + NADPH + H+ (R04962, EC 2.3.1.85, 1.3.1.-). Catalysed by fatty acid synthase, animal type: fasn; mitochondrial enoyl-[acyl-carrier protein] reductase / trans-2-enoyl-CoA reductase: mecr.
17. Decanoyl-[acp] + Malonyl-[acyl-carrier protein] => 3-Oxododecanoyl-[acp]. Decanoyl-[acp] + Malonyl-[acyl-carrier protein] <=> 3-Oxododecanoyl-[acp] + CO2 + Acyl-carrier protein (R04963, EC 2.3.1.179, 2.3.1.85). Catalysed by fatty acid synthase, animal type: fasn; 3-oxoacyl-[acyl-carrier-protein] synthase II: oxsm.
18. 3-Oxododecanoyl-[acp] <=> (3R)-3-Hydroxydodecanoyl-[acyl-carrier protein]. (3R)-3-Hydroxydodecanoyl-[acyl-carrier protein] + NADP+ <=> 3-Oxododecanoyl-[acp] + NADPH + H+ (R04964, EC 2.3.1.85, 1.1.1.-). Catalysed by fatty acid synthase, animal type: fasn; carbonyl reductase 4 / 3-oxoacyl-[acyl-carrier protein] reductase beta subunit: cbr4.
19. (3R)-3-Hydroxydodecanoyl-[acyl-carrier protein] <=> trans-Dodec-2-enoyl-[acp]. (3R)-3-Hydroxydodecanoyl-[acyl-carrier protein] <=> trans-Dodec-2-enoyl-[acp] + H2O (R04965, EC 2.3.1.85, 4.2.1.-). Catalysed by fatty acid synthase, animal type: fasn; 3-hydroxyacyl-thioester dehydratase, animal type: 128628638.
20. trans-Dodec-2-enoyl-[acp] <=> Dodecanoyl-[acyl-carrier protein]. Dodecanoyl-[acyl-carrier protein] + NADP+ <=> trans-Dodec-2-enoyl-[acp] + NADPH + H+ (R04725, EC 2.3.1.85, 1.3.1.-). Catalysed by fatty acid synthase, animal type: fasn; mitochondrial enoyl-[acyl-carrier protein] reductase / trans-2-enoyl-CoA reductase: mecr.
21. Dodecanoyl-[acyl-carrier protein] + Malonyl-[acyl-carrier protein] => 3-Oxotetradecanoyl-[acp]. Dodecanoyl-[acyl-carrier protein] + Malonyl-[acyl-carrier protein] <=> 3-Oxotetradecanoyl-[acp] + CO2 + Acyl-carrier protein (R04726, EC 2.3.1.179, 2.3.1.85). Catalysed by fatty acid synthase, animal type: fasn; 3-oxoacyl-[acyl-carrier-protein] synthase II: oxsm.
22. 3-Oxotetradecanoyl-[acp] <=> (3R)-3-Hydroxytetradecanoyl-[acyl-carrier protein]. (3R)-3-Hydroxytetradecanoyl-[acyl-carrier protein] + NADP+ <=> 3-Oxotetradecanoyl-[acp] + NADPH + H+ (R04566, EC 2.3.1.85, 1.1.1.-). Catalysed by fatty acid synthase, animal type: fasn; carbonyl reductase 4 / 3-oxoacyl-[acyl-carrier protein] reductase beta subunit: cbr4.
23. (3R)-3-Hydroxytetradecanoyl-[acyl-carrier protein] <=> trans-Tetradec-2-enoyl-[acp]. (3R)-3-Hydroxytetradecanoyl-[acyl-carrier protein] <=> trans-Tetradec-2-enoyl-[acp] + H2O (R04568, EC 2.3.1.85, 4.2.1.-). Catalysed by fatty acid synthase, animal type: fasn; 3-hydroxyacyl-thioester dehydratase, animal type: 128628638.
24. trans-Tetradec-2-enoyl-[acp] <=> Tetradecanoyl-[acp]. Tetradecanoyl-[acp] + NADP+ <=> trans-Tetradec-2-enoyl-[acp] + NADPH + H+ (R04967, EC 2.3.1.85, 1.3.1.-). Catalysed by fatty acid synthase, animal type: fasn; mitochondrial enoyl-[acyl-carrier protein] reductase / trans-2-enoyl-CoA reductase: mecr.
25. Tetradecanoyl-[acp] + Malonyl-[acyl-carrier protein] => 3-Oxohexadecanoyl-[acp]. Tetradecanoyl-[acp] + Malonyl-[acyl-carrier protein] <=> 3-Oxohexadecanoyl-[acp] + CO2 + Acyl-carrier protein (R04968, EC 2.3.1.179, 2.3.1.85). Catalysed by fatty acid synthase, animal type: fasn; 3-oxoacyl-[acyl-carrier-protein] synthase II: oxsm.
26. 3-Oxohexadecanoyl-[acp] <=> (3R)-3-Hydroxypalmitoyl-[acyl-carrier protein]. (3R)-3-Hydroxypalmitoyl-[acyl-carrier protein] + NADP+ <=> 3-Oxohexadecanoyl-[acp] + NADPH + H+ (R04543, EC 2.3.1.85, 1.1.1.-). Catalysed by fatty acid synthase, animal type: fasn; carbonyl reductase 4 / 3-oxoacyl-[acyl-carrier protein] reductase beta subunit: cbr4.
27. (3R)-3-Hydroxypalmitoyl-[acyl-carrier protein] <=> trans-Hexadec-2-enoyl-[acp]. (3R)-3-Hydroxypalmitoyl-[acyl-carrier protein] <=> trans-Hexadec-2-enoyl-[acp] + H2O (R04544, EC 2.3.1.85, 4.2.1.-). Catalysed by fatty acid synthase, animal type: fasn; 3-hydroxyacyl-thioester dehydratase, animal type: 128628638.
28. trans-Hexadec-2-enoyl-[acp] <=> Hexadecanoyl-[acp]. Hexadecanoyl-[acp] + NADP+ <=> trans-Hexadec-2-enoyl-[acp] + NADPH + H+ (R04970, EC 2.3.1.85, 1.3.1.-). Catalysed by fatty acid synthase, animal type: fasn; mitochondrial enoyl-[acyl-carrier protein] reductase / trans-2-enoyl-CoA reductase: mecr.

Fatty acid biosynthesis, initiation (module M00082, complete in this genome)
1. Acetyl-CoA <=> Malonyl-CoA. ATP + Acetyl-CoA + HCO3- <=> ADP + Orthophosphate + Malonyl-CoA (R00742, EC 6.4.1.2). Catalysed by acetyl-CoA carboxylase / biotin carboxylase 2: acacb (108255442); acetyl-CoA carboxylase / biotin carboxylase 1: acaca (108259993).
2. Malonyl-CoA => Malonyl-[acyl-carrier protein]. Malonyl-CoA + Acyl-carrier protein <=> CoA + Malonyl-[acyl-carrier protein] (R01626, EC 2.3.1.39, 2.3.1.85). Catalysed by [acyl-carrier-protein] S-malonyltransferase: mcat (108280020); fatty acid synthase, animal type: fasn.
3. From the substrate of step 1: Acetyl-CoA => Acetyl-[acyl-carrier protein]. Acetyl-CoA + Acyl-carrier protein <=> CoA + Acetyl-[acyl-carrier protein] (R01624, EC 2.3.1.85). Catalysed by fatty acid synthase, animal type: fasn.
4. Acetyl-[acyl-carrier protein] + Malonyl-[acyl-carrier protein] => Acetoacetyl-[acp]. Reaction R04355 (fasn, oxsm), as in step 1 of module M00083.

Further reactions
  Hexadecanoic acid => Palmitoyl-CoA. ATP + Hexadecanoic acid + CoA <=> AMP + Palmitoyl-CoA + Diphosphate (R01280, EC 6.2.1.3). Catalysed by long-chain-fatty-acid---CoA ligase: acsl3b (108280780), acsl1a (108260861), acsl4a (108268937), acsl6 (108278856), acsl2 (108265378), acsl1b (108274927), acsl5 (108274215), acsl4b (108259824); long-chain-fatty-acid---CoA ligase: 108255920, acsbg2 (108264989), acsbg1 (108274521).
  Acyl-[acyl-carrier protein] + Malonyl-[acyl-carrier protein] => 3-Oxoacyl-[acyl-carrier protein]. Acyl-[acyl-carrier protein] + Malonyl-[acyl-carrier protein] <=> 3-Oxoacyl-[acyl-carrier protein] + CO2 + Acyl-carrier protein (R02768, EC 2.3.1.179). Catalysed by 3-oxoacyl-[acyl-carrier-protein] synthase II: oxsm.
  3-Oxoacyl-[acyl-carrier protein] <=> (3R)-3-Hydroxyacyl-[acyl-carrier protein]. (3R)-3-Hydroxyacyl-[acyl-carrier protein] + NADP+ <=> 3-Oxoacyl-[acyl-carrier protein] + NADPH + H+ (R02767, EC 1.1.1.-). Catalysed by carbonyl reductase 4 / 3-oxoacyl-[acyl-carrier protein] reductase beta subunit: cbr4.
  (3R)-3-Hydroxyacyl-[acyl-carrier protein] <=> trans-2,3-Dehydroacyl-[acyl-carrier protein]. (3R)-3-Hydroxyacyl-[acyl-carrier protein] <=> trans-2,3-Dehydroacyl-[acyl-carrier protein] + H2O (R10208, EC 4.2.1.-). Catalysed by 3-hydroxyacyl-thioester dehydratase, animal type: 128628638.
  trans-2,3-Dehydroacyl-[acyl-carrier protein] <=> Acyl-[acyl-carrier protein]. Acyl-[acyl-carrier protein] + NADP+ <=> trans-2,3-Dehydroacyl-[acyl-carrier protein] + NADPH + H+ (R01404, EC 1.3.1.-). Catalysed by fatty acid synthase, animal type: fasn; mitochondrial enoyl-[acyl-carrier protein] reductase / trans-2-enoyl-CoA reductase: mecr.
  Hexadecanoyl-[acp] + Malonyl-[acyl-carrier protein] => 3-Oxostearoyl-[acp]. Hexadecanoyl-[acp] + Malonyl-[acyl-carrier protein] <=> 3-Oxostearoyl-[acp] + Acyl-carrier protein + CO2 (R07762, EC 2.3.1.179). Catalysed by 3-oxoacyl-[acyl-carrier-protein] synthase II: oxsm.
  Octanoyl-[acp] => Octanoic acid. Octanoyl-[acp] + H2O <=> Acyl-carrier protein + Octanoic acid (R08157, EC 3.1.2.21). Catalysed by medium-chain acyl-[acyl-carrier-protein] hydrolase: olah (100528864).
  Decanoyl-[acp] => Decanoic acid. Decanoyl-[acp] + H2O <=> Acyl-carrier protein + Decanoic acid (R08158, EC 3.1.2.21). Catalysed by medium-chain acyl-[acyl-carrier-protein] hydrolase: olah.
  Dodecanoyl-[acyl-carrier protein] => Dodecanoic acid. Dodecanoyl-[acyl-carrier protein] + H2O <=> Acyl-carrier protein + Dodecanoic acid (R04014, EC 3.1.2.21). Catalysed by medium-chain acyl-[acyl-carrier-protein] hydrolase: olah.
  Tetradecanoyl-[acp] => Tetradecanoic acid. Tetradecanoyl-[acp] + H2O <=> Acyl-carrier protein + Tetradecanoic acid (R08159, EC 3.1.2.14). Catalysed by fatty acid synthase, animal type: fasn.
  Hexadecanoyl-[acp] => Hexadecanoic acid. Hexadecanoyl-[acp] + H2O <=> Acyl-carrier protein + Hexadecanoic acid (R01706, EC 2.3.1.85). Catalysed by fatty acid synthase, animal type: fasn.
  Malonyl-CoA + Acetyl-CoA => Long-chain fatty acid. Acetyl-CoA + n Malonyl-CoA + 2n NADPH + 2n H+ <=> Long-chain fatty acid + n CO2 + 2n NADP+ + (n+1) CoA + n H2O (R05188, EC 2.3.1.85). Catalysed by fatty acid synthase, animal type: fasn.
  Long-chain fatty acid => Long-chain acyl-CoA. ATP + Long-chain fatty acid + CoA <=> AMP + Diphosphate + Long-chain acyl-CoA (R00390, EC 6.2.1.3). Catalysed by long-chain-fatty-acid---CoA ligase: acsl3b, acsl1a, acsl4a, acsl6, acsl2, acsl1b, acsl5, acsl4b; long-chain-fatty-acid---CoA ligase: 108255920, acsbg2, acsbg1.
  Malonate => Malonyl-CoA. ATP + Malonate + CoA <=> AMP + Diphosphate + Malonyl-CoA (R12300, EC 6.2.1.76, 6.2.1.-). Catalysed by malonyl-CoA/methylmalonyl-CoA synthetase: acsf3 (108259686).
  Long-chain acyl-[acyl-carrier protein] => Long-chain fatty acid. Long-chain acyl-[acyl-carrier protein] + H2O <=> Acyl-carrier protein + Long-chain fatty acid (R12329, EC 3.1.2.21). Catalysed by medium-chain acyl-[acyl-carrier-protein] hydrolase: olah.

Compounds on the reference map, across all species
Acetyl-CoA; Malonyl-CoA; Palmitoyl-CoA; Acyl-[acyl-carrier protein]; Acyl-carrier protein; Hexadecanoic acid; Malonate; Long-chain fatty acid; 3-Oxoacyl-[acyl-carrier protein]; trans-2,3-Dehydroacyl-[acyl-carrier protein]; (9Z)-Octadecenoic acid; Oleoyl-[acyl-carrier protein]; Malonyl-[acyl-carrier protein]; (3R)-3-Hydroxyacyl-[acyl-carrier protein]; Octadecanoic acid; Decanoic acid; Dodecanoic acid; Long-chain acyl-CoA; Acetyl-[acyl-carrier protein]; Octadecanoyl-[acyl-carrier protein]; cis-Dec-3-enoyl-[acp]; But-2-enoyl-[acyl-carrier protein]; (3R)-3-Hydroxybutanoyl-[acyl-carrier protein]; (3R)-3-Hydroxydecanoyl-[acyl-carrier protein]; (3R)-3-Hydroxyoctanoyl-[acyl-carrier protein]; (3R)-3-Hydroxypalmitoyl-[acyl-carrier protein]; (3R)-3-Hydroxytetradecanoyl-[acyl-carrier protein]; Dodecanoyl-[acyl-carrier protein]; Acetoacetyl-[acp]; Butyryl-[acp]; 3-Oxohexanoyl-[acp]; (3R)-3-Hydroxyhexanoyl-[acyl-carrier protein]; trans-Hex-2-enoyl-[acp]; Hexanoyl-[acp]; 3-Oxooctanoyl-[acp]; trans-Oct-2-enoyl-[acp]; Octanoyl-[acp]; 3-Oxodecanoyl-[acp]; trans-Dec-2-enoyl-[acp]; Decanoyl-[acp]; 3-Oxododecanoyl-[acp]; (3R)-3-Hydroxydodecanoyl-[acyl-carrier protein]; trans-Dodec-2-enoyl-[acp]; 3-Oxotetradecanoyl-[acp]; trans-Tetradec-2-enoyl-[acp]; Tetradecanoyl-[acp]; 3-Oxohexadecanoyl-[acp]; trans-Hexadec-2-enoyl-[acp]; Hexadecanoyl-[acp]; Octanoic acid; Tetradecanoic acid; (9Z)-Hexadecenoic acid; 3-Oxostearoyl-[acp]; (3R)-3-Hydroxyoctadecanoyl-[acyl-carrier protein]; (2E)-Octadecenoyl-[acp]; Hexadecenoyl-[acyl-carrier protein]; Long-chain acyl-[acyl-carrier protein]; n-7 Unsaturated acyl-[acyl-carrier protein]

Modules complete in this genome
  beta-Oxidation, acyl-CoA synthesis (M00086)
  Fatty acid biosynthesis, initiation (M00082)
  Fatty acid biosynthesis, elongation (M00083)

Related pathways
  Citrate cycle (TCA cycle); Fatty acid elongation; Fatty acid degradation; beta-Alanine metabolism; Glycerolipid metabolism; Glycerophospholipid metabolism; Pyruvate metabolism; Lipoic acid metabolism
